Pyridoxal 5'-phosphate biosynthesis in Microbacterium azadirachtae

Class: Cofactor biosynthesis. Proteins placed by automatic annotation (unreviewed entries).

Member: pyridoxal 5'-phosphate synthase (glutamine hydrolyzing) (EC 4.3.3.6). Genes: pdxS (RL72_03310, A0A0F0KDA5), pdxS (RS86_02970, A0A0F0LJJ5)
  aldehydo-D-ribose 5-phosphate + D-glyceraldehyde 3-phosphate + L-glutamine = pyridoxal 5'-phosphate + L-glutamate + phosphate + 3 H2O + H(+) [RHEA:31507]
Member: pyridoxal 5'-phosphate synthase (glutamine hydrolyzing) (EC 4.3.3.6); glutaminase (EC 3.5.1.2). Genes: pdxT (RL72_03311, A0A0F0KEJ2), pdxT (RS86_02971, A0A0F0LER8)
  aldehydo-D-ribose 5-phosphate + D-glyceraldehyde 3-phosphate + L-glutamine = pyridoxal 5'-phosphate + L-glutamate + phosphate + 3 H2O + H(+) [RHEA:31507]
  L-glutamine + H2O = L-glutamate + NH4(+) [RHEA:15889]
